Organism: Selenomonas sputigena ATCC 35185. Proteins placed by automatic annotation (unreviewed entries).

Member: molybdopterin molybdotransferase (EC 2.10.1.1). Genes: Selsp_0715 (C9LWF7), Selsp_0714 (C9LWF8)
  adenylyl-molybdopterin + molybdate = Mo-molybdopterin + AMP + H(+) [RHEA:35047]
Member: GTP 3',8-cyclase (EC 4.1.99.22). Genes: moaA (Selsp_0716, F4EZC6)
  GTP + AH2 + S-adenosyl-L-methionine = (8S)-3',8-cyclo-7,8-dihydroguanosine 5'-triphosphate + 5'-deoxyadenosine + L-methionine + A + H(+) [RHEA:49576]
Member: cyclic pyranopterin monophosphate synthase (EC 4.6.1.17). Genes: moaC (Selsp_0721, C9LWF1)
  (8S)-3',8-cyclo-7,8-dihydroguanosine 5'-triphosphate = cyclic pyranopterin phosphate + diphosphate [RHEA:49580]

Pathway: molybdopterin biosynthesis (cofactor biosynthesis) in Selenomonas sputigena ATCC 35185.
